Protein biosynthesis > translation initiation > mRNA loading
Panicum hallii, MapMan bin assignment (PLAZA 5.0)

Identifier: 17.4.2
Parent bin: Protein biosynthesis > translation initiation
Child terms with annotated genes: Protein biosynthesis > translation initiation > mRNA loading > mRNA unwinding factor (eIF4A) (2); Protein biosynthesis > translation initiation > mRNA loading > mRNA unwinding factor (eIF4B) (3); Protein biosynthesis > translation initiation > mRNA loading > eIF4F mRNA unwinding complex (3); Protein biosynthesis > translation initiation > mRNA loading > eIF-iso4F unwinding complex (3); Protein biosynthesis > translation initiation > mRNA loading > mRNA poly-A-tail binding factor (PABP) (4); Protein biosynthesis > translation initiation > mRNA loading > RNA-cap-binding factor (4EHP) (1)

Protein biosynthesis > translation initiation > mRNA loading > mRNA unwinding factor (eIF4A) (2):
Pahal.1G033300 Pahal.4G025200

Protein biosynthesis > translation initiation > mRNA loading > mRNA unwinding factor (eIF4B) (3):
- Pahal.1G291400
- Pahal.7G191100
- Pahal.7G191200

Protein biosynthesis > translation initiation > mRNA loading > eIF4F mRNA unwinding complex (3):
Pahal.2G406800, Pahal.5G004200, Pahal.7G238300

Protein biosynthesis > translation initiation > mRNA loading > eIF-iso4F unwinding complex (3):
- Pahal.1G304100
- Pahal.7G207700
- Pahal.9G227700

Protein biosynthesis > translation initiation > mRNA loading > mRNA poly-A-tail binding factor (PABP) (4):
- Pahal.2G193100
- Pahal.4G097900
- Pahal.7G211000
- Pahal.9G512100

Protein biosynthesis > translation initiation > mRNA loading > RNA-cap-binding factor (4EHP) (1):
- Pahal.9G523300
